4 hydroxyphenylacetate catabolism in Streptomyces cinnamoneus ATCC 12686
Subsystem of EMBL GEMs Streptomyces cinnamoneus ATCC 12686, a genome-scale metabolic model of Streptomyces cinnamoneus ATCC 12686. It holds 4 reactions and 3 genes.
The model file names no subsystems; reactions are grouped by the subsystem or pathway that their identifiers have in BiGG, VMH, KEGG or MetaCyc, so a group may be only a fragment of its pathway.

1. 4 hydroxyphenylacetate 3 monooxygenase FADH2 (4HOXPACMOF), EC 1.14.14.9
   FADH2 + O2 + 4-Hydroxyphenylacetate -> FAD + H2O + 3-4-Dihydroxyphenylacetate  (cytosol)
   Genes: WP_071967507.1

2. 3 4 dihydroxyphenylacetate 2 3 dioxygenase (DHPDO), EC 1.13.11.15
   O2 + 3-4-Dihydroxyphenylacetate -> H+ + 2-Hydroxy-5-carboxymethylmuconate-Semialdehyde  (cytosol)
   Genes: WP_071967510.1

3. 4 hydroxyphenylacetate 3 monooxygenase nadh (HPA3MO), EC 1.14.14.9
   H+ + NADH + O2 + 4-Hydroxyphenylacetate -> H2O + NAD+ + 3-4-Dihydroxyphenylacetate  (cytosol)
   Genes: WP_071967507.1 or (WP_071961799.1 and WP_071967507.1)

4. 5 carboxy 2 oxohept 3 enedioate decarboxylation (OPTCCL)
   H+ + 5-Carboxy-2-oxohept-3-enedioate -> CO2 + 2-Hydroxyhepta-2-4-dienedioate  (cytosol)

Genes: WP_071967507.1, WP_071967510.1, WP_071961799.1